MapMan bin: Protein modification > hydroxylation > prolyl hydroxylase
Species: Prasinoderma coloniale
Database: MapMan bin assignment (PLAZA 5.0)
Identifier: 18.9.1
Parent bin: Protein modification > hydroxylation

Genes assigned to this bin (7):
- PRCOL_00005802
- PRCOL_00005422
- PRCOL_00006018
- PRCOL_00005316
- PRCOL_00003983
- PRCOL_00001530
- PRCOL_00002604
